(R)-pantothenate biosynthesis in Paraburkholderia tuberum

Class: Cofactor biosynthesis. Proteins placed by automatic annotation (unreviewed entries).

Sub-pathway: (R)-pantoate from 3-methyl-2-oxobutanoate
Step 1 of 2: 3-methyl-2-oxobutanoate hydroxymethyltransferase (EC 2.1.2.11). Genes: panB (SAMN05445850_2097, A0A1H1EQM8)
  (6R)-5,10-methylene-5,6,7,8-tetrahydrofolate + 3-methyl-2-oxobutanoate + H2O = 2-dehydropantoate + (6S)-5,6,7,8-tetrahydrofolate [RHEA:11824]
Step 2 of 2: 2-dehydropantoate 2-reductase (EC 1.1.1.169). Genes: SAMN05445850_4614 (A0A1H1JD46), SAMN05445850_5972 (A0A1H1JZ86), SAMN05445850_6356 (A0A1H1K224), SAMN05445850_6994 (A0A1H1KCR1)
  (R)-pantoate + NADP(+) = 2-dehydropantoate + NADPH + H(+) [RHEA:16233]

Sub-pathway: beta-alanine from L-aspartate
Step 1 of 1: aspartate 1-decarboxylase (EC 4.1.1.11). Genes: panD (SAMN05445850_2342, A0A1H1FBJ6)
  L-aspartate + H(+) = beta-alanine + CO2 [RHEA:19497]

Sub-pathway: (R)-pantothenate from (R)-pantoate and beta-alanine
Step 1 of 1: pantoate--beta-alanine ligase (AMP-forming) (EC 6.3.2.1). Genes: panC (SAMN05445850_2343, A0A1H1FAY3)
  (R)-pantoate + beta-alanine + ATP = (R)-pantothenate + AMP + diphosphate + H(+) [RHEA:10912]
